Uracil degradation via oxidative pathway in Actinomadura chibensis

Class: Pyrimidine metabolism. Proteins placed by automatic annotation (unreviewed entries).

Sub-pathway: malonate and urea from uracil
Step 2 of 3: barbiturase (EC 3.5.2.1). Genes: FXF69_21015 (A0A5D0NJY5)
  barbiturate + H2O = 3-oxo-3-ureidopropanoate [RHEA:18653]
